(E,E)-4,8,12-trimethyltrideca-1,3,7,11-tetraene biosynthesis

Organism: Olea europaea var. sylvestris
Source: Oeuropaea_sylvestrisCyc enzyme list, placed on PMN pathways by enzyme name (computationally predicted pathway/genome database)

Identifier: PWY-6668
Synonyms: TMTT biosynthesis
Pathway class: Terpenoid Biosynthesis
Evidence in the reference record: experimental
References: PMID 16786318, 18398052, 10952311

Summary (from the reference record of this pathway):
General Background 4,8,12-trimethyl-1,3,7,11-tridecatetraene (TMTT) is a volatile homoterpene implicated in attracting pollinators or defending against heribivores in many plant species including Phaseolus lunatus (lima bean), Arabidopsis thaliana col, and Solanum lycopersicum (tomato) [PMID 18842097, 21088219, 10952311, 16786318, 11710601]. In some cases, this volatile compound can participate in tritrophic interactions. For example, in Arabidopsis thaliana col leaf damage by the specialist herbivore pest Pieris rapae can lead to TMTT production which then attracts the parasitoid wasp Cotesia rubecula to feed on P. rapae larvae and to reduce herbivore-induced damage [PMID 11710601]. About This Pathway The GGPP isoprenoid precursor to this pathway is first acted on by a terpene synthase to form (E,E)-geranyllinalool. TMTT is synthesized next through the activity of a cytochrome p450 monooxygenase, but, the exact mechanism of enzyme action is still being investigated. For instance, it is possible that CYP82G1, a p450 enzyme from Arabidopsis, may promote the direct transformation of (E,E)-geranyllinalool to TMTT with the concomittant release of but-1-en-3-one as depicted in this pathway diagram. However, this reaction is labeled a "hypothetical" because the formation of but-1-en-3-one has not been detected in yeast overexpressing CYP82G1. It is also possible that a two-step conversion may occur that includes the formation of intermediate C-18 compound (E,E)-farnesylacetone, but this intermediate has also not been observed in yeast studies using CYP82G1 nor did it act as a good substrate for that enzyme [PMID 21088219]. However, (E,E)-farnesylacetone has been detected to exist in numerous plant species such as Commiphora parvifolia and Salvia hierosolymitana [PMID 20335939, 19935471]. Several researchers have examined this (E,E)-geranyllinalool to TMTT chemical conversion in different plants (see refs in [PMID 21088219]), but further work will be required to clarify the exact manner in which the final step of this pathway is executed. Several lines of evidence suggest that multiple layers of regulation contribute to the control of CYP82G1 and the biosynthesis of TMTT. For example, GES and CYP82G1 both have increased transcript levels in response to treatment with a fungal peptide elicitor [PMID 21088219]. Also, interestingly, mutants that lack CYP82G1 fail to make TMTT but do not accumulate its precursor (E,E)-geranyllinalool suggesting that some sort of feedback inhibition may control the flux into this pathway [PMID 21088219]. In addition, TMTT production depends, in an unknown way, on the jasmonate-signalling associated F-box protein COI1 [PMID 21088219].

Steps:
1. geranylgeranyl diphosphate + H2O => (E,E)-geranyllinalool + diphosphate (EC 4.2.3.144; RXN-10441)
   no enzyme is linked to this step in the database
2. H+ + (E,E)-geranyllinalool + NADPH + dioxygen => 4,8,12-trimethyl-1,3,7,11-tridecatetraene + but-1-en-3-one + NADP+ + 2 H2O (EC 1.14.14.58; RXN-8620)
   enzyme: TMTT synthase, encoded by Oeu023374.1

Genes (1): Oeu023374.1
